One subsystem of EMBL GEMs Desulfamplus magnetovallimortis, a genome-scale metabolic model of Desulfamplus magnetovallimortis: 6 reactions and 7 genes.
The model file names no subsystems; reactions are grouped by the subsystem or pathway that their identifiers have in BiGG, VMH, KEGG or MetaCyc, so a group may be only a fragment of its pathway.

1. Citrate synthase, EC 2.3.3.3
   Acetyl-CoA + H2O + Oxaloacetate → Citrate + CoA + H+  (cytosol)
   Genes: WP_080802306.1 or WP_080805182.1

2. Aconitase, EC 4.2.1.3
   Citrate ⇌ Isocitrate  (cytosol)
   Genes: WP_080803205.1

3. Aconitase (half-reaction B, Isocitrate hydro-lyase), EC 4.2.1.3
   Cis-Aconitate + H2O ⇌ Isocitrate  (cytosol)
   Genes: WP_080803205.1

4. Aconitase (half-reaction A, Citrate hydro-lyase), EC 4.2.1.3
   Citrate ⇌ Cis-Aconitate + H2O  (cytosol)
   Genes: WP_080803205.1

5. Fumarase, EC 4.2.1.2
   Fumarate + H2O ⇌ L-Malate  (cytosol)
   Genes: WP_080799918.1 or WP_080804456.1

6. Succinyl-CoA synthetase (ADP-forming), EC 6.2.1.5
   ATP + CoA + Succinate ⇌ ADP + Phosphate + Succinyl-CoA  (cytosol)
   Genes: WP_080799930.1 and WP_080799933.1

Genes: WP_080803205.1, WP_080802306.1, WP_080805182.1, WP_080799918.1, WP_080804456.1, WP_080799930.1, WP_080799933.1

Subsystem: Citric Acid Cycle